Organism: Streptomyces toyocaensis. Proteins placed by automatic annotation (unreviewed entries).

Sub-pathway: sirohydrochlorin from precorrin-2
Step 1 of 1: precorrin-2 dehydrogenase (EC 1.3.1.76). Genes: BU52_12480 (A0A081XTW4)
  precorrin-2 + NAD(+) = sirohydrochlorin + NADH + 2 H(+) [RHEA:15613]

Pathway: siroheme biosynthesis (porphyrin-containing compound metabolism) in Streptomyces toyocaensis.
